EMBL GEMs Nioella nitratireducens SSW136, a genome-scale metabolic model of Nioella nitratireducens SSW136: subsystems with one or two reactions
The model file names no subsystems; reactions are grouped by the subsystem or pathway that their identifiers have in BiGG, VMH, KEGG or MetaCyc, so a group may be only a fragment of its pathway.

Benzoate degradation
1. 3-oxoadipyl-CoA thiolase, EC 2.3.1.174
   Coenzyme A + 3-Oxoadipyl-CoA -> Acetyl-CoA + Succinyl-CoA  (cytosol)
   Genes: WP_071672990.1 or WP_071674129.1

Urea cycle and metabolism of amino groups
1. 4-Aminobutyraldehyde:NAD+ oxidoreductase, EC 1.2.1.3
   4-Aminobutanal + H2O + Nicotinamide adenine dinucleotide phosphate -> 4-Aminobutanoate + 2 H+ + Nicotinamide adenine dinucleotide phosphate - reduced  (cytosol)
   Genes: WP_071672542.1

Carbohydrate Metabolism
1. Acetolactate decarboxylase, EC 4.1.1.5
   (S)-2-Acetolactate + H+ -> CO2 + R Acetoin  (cytosol)

Propanoate metabolism
1. Acetyl-CoA synthase (propionate), EC 6.2.1.17
   ATP + Coenzyme A + Propionate (n-C3:0) -> AMP + Propanoyl-CoA + Diphosphate  (cytosol)
   Genes: WP_071674079.1 or WP_071674089.1
2. (S)-Methylmalonate semialdehyde:NAD+ oxidoreductase (CoA-propanoylating), EC 1.2.1.27
   Coenzyme A + Nicotinamide adenine dinucleotide + (S)-Methylmalonate semialdehyde -> CO2 + Nicotinamide adenine dinucleotide - reduced + Propanoyl-CoA  (cytosol)

Nucleotides
1. Adenylate kinase (d form)
   DAMP + DATP <-> 2 DADP  (cytosol)
   Genes: WP_071673858.1
2. Sulfate adenylyltransferase, EC 2.7.7.4
   ATP + H+ + Sulfate -> Adenosine 5'-phosphosulfate + Diphosphate  (cytosol)
   Genes: WP_071672870.1

Purine metabolism (De novo)
1. Phosphoribosylaminoimidazole carboxylase  ATP dependent
   5-amino-1-(5-phospho-D-ribosyl)imidazole + ATP + CO2 + H2O -> 5-amino-1-(5-phospho-D-ribosyl)imidazole-4-carboxylate + ADP + 2 H+ + Phosphate  (cytosol)
   Genes: WP_071672874.1 and WP_071672875.1

IMP Biosynthesis
1. Phosphoribosylaminoimidazole carboxylase, EC 4.1.1.21
   5-amino-1-(5-phospho-D-ribosyl)imidazole + CO2 <-> 5-amino-1-(5-phospho-D-ribosyl)imidazole-4-carboxylate + H+  (cytosol)
   Genes: WP_071672874.1 and WP_071672875.1

Stickland Reaction
1. D-alanine transaminase, EC 2.6.1.21
   2-Oxoglutarate + D-Alanine <-> D-Glutamate + Pyruvate  (cytosol)
   Genes: WP_071674190.1

1 2 Propanediol Catabolism
1. Alcohol dehydrogenase Propanal, EC 1.1.1.202
   H+ + Nicotinamide adenine dinucleotide - reduced + Propanal <-> Nicotinamide adenine dinucleotide + 1-Propanol  (cytosol)
2. Methylmalonate-semialdehyde dehydrogenase (propanol), EC 1.2.1.87
   Coenzyme A + Nicotinamide adenine dinucleotide + Propanal <-> H+ + Nicotinamide adenine dinucleotide - reduced + Propanoyl-CoA  (cytosol)
   Genes: WP_071675330.1

Tryptophan metabolism
1. Aldehyde dehydrogenase (indole-3-acetaldehyde, NAD), EC 1.2.1.3
   H2O + Nicotinamide adenine dinucleotide + Indole 3 acetaldehyde -> 2 H+ + Nicotinamide adenine dinucleotide - reduced + Indole 3 acetate  (cytosol)
2. Tryptophan transaminase, EC 2.6.1.27
   2-Oxoglutarate + L-Tryptophan <-> L-Glutamate + Indolepyruvate  (cytosol)
   Genes: WP_071673500.1 or WP_071673970.1 or WP_071674656.1

Glycine, serine and threonine metabolism
1. Betaine-aldehyde dehydrogenase, EC 1.2.1.8
   Betaine aldehyde + H2O + Nicotinamide adenine dinucleotide -> Glycine betaine + 2 H+ + Nicotinamide adenine dinucleotide - reduced  (cytosol)
   Genes: WP_071675606.1
2. Glycine-cleavage complex, EC 1.4.4.2
   Glycine + H+ + Lipoylprotein -> CO2 + S Aminomethyldihydrolipoylprotein  (cytosol)

Alternate Carbon and Nitrogen source, Amines and Polyamines Metabolism
1. Betaine-aldehyde dehydrogenase, EC 1.2.1.8
   Betaine aldehyde + H2O + Nicotinamide adenine dinucleotide phosphate -> Glycine betaine + 2 H+ + Nicotinamide adenine dinucleotide phosphate - reduced  (cytosol)
   Genes: WP_071675606.1
2. CHOLINE-SULFATASE-RXN, EC 3.1.6.6
   H2O + Choline sulfate -> Choline + H+ + Sulfate  (cytosol)
   Genes: WP_084667870.1

Other Amino Acid Metabolism
1. Choline dehydrogenase, EC 1.1.1.1
   Choline + Nicotinamide adenine dinucleotide -> Betaine aldehyde + H+ + Nicotinamide adenine dinucleotide - reduced  (cytosol)
   Genes: WP_071673130.1 or WP_071673729.1

Other function
1. Choline dehydrogenase  FAD dependent, EC 1.1.99.1
   Choline + Flavin adenine dinucleotide oxidized -> Betaine aldehyde + Flavin adenine dinucleotide reduced  (cytosol)
   Genes: WP_071673130.1

Folate biosynthesis
1. Dihydroneopterin aldolase
   Dihydroneopterin -> Glycolaldehyde + 2 Amino 4 hydroxy 6 hydroxymethyl 7 8 dihydropteridine  (cytosol)
2. Dihydropteroate synthase
   4-Aminobenzoate + 2 Amino 4 hydroxy 6 hydroxymethyl 7 8 dihydropteridine -> Dihydropteroate + H2O  (cytosol)
   Genes: WP_071672401.1

Phenylacetyl-CoA pathway
1. 1,2-Dihydroxy-1,2-dihydrophenylacetyl-CoA Hydratase/Isomerase/Ketothiolase complex
   Coenzyme A + 2 H2O + 1,2-Dihydroxy-1,2-dihydrophenylacetyl-CoA -> (3S)-3-Hydroxyadipyl-CoA + Acetyl-CoA + H+ + H2  (cytosol)
   Genes: WP_071674116.1 and WP_071674117.1 and WP_071674129.1

Fatty Acid Metabolism
1. FAS200
   3 H+ + Malonyl-CoA + 2 Nicotinamide adenine dinucleotide phosphate - reduced + Octadecanoate (n-C18:0) -> CO2 + Coenzyme A + H2O + 2 Nicotinamide adenine dinucleotide phosphate + Arachidic acid  (cytosol)

Fructose and mannose metabolism
1. D Fructose 1 phosphate D glyceraldehyde 3 phosphate lyase, EC 4.1.2.13
   D-Fructose 1-phosphate <-> Dihydroxyacetone phosphate + D-Glyceraldehyde  (cytosol)
2. Mannose 1 phosphate guanylyltransferase, EC 2.7.7.13
   GTP + H+ + D-Mannose 1-phosphate -> GDP-D-mannose + Diphosphate  (cytosol)
   Genes: WP_071673797.1

Methane metabolism
1. Formate dehydrogenase, EC 1.2.1.2
   Formate + Nicotinamide adenine dinucleotide -> CO2 + Nicotinamide adenine dinucleotide - reduced  (cytosol)
   Genes: WP_071674689.1 and WP_071674691.1 and WP_071674692.1 and WP_071674693.1

Membrane bioenergetics
1. FMN reductase  NADPH dependent
   FMN + H+ + Nicotinamide adenine dinucleotide phosphate - reduced -> Nicotinamide adenine dinucleotide phosphate + Flavin mononucleotide reduced  (cytosol)

One carbon pool by folate
1. Glycine cleavage complex, EC 2.1.2.10
   5,6,7,8-Tetrahydrofolate + S Aminomethyldihydrolipoylprotein -> 5,10-Methylenetetrahydrofolate + Ammonium + Dihydrolipolprotein  (cytosol)
   Genes: WP_071672456.1 or WP_071675538.1 or WP_071675692.1

Putative Transporters
1. 4-aminobutyrate/glutamate antiport
   4-Aminobutanoate [cytosol] + L-Glutamate [extracellular space] <-> L-Glutamate [cytosol] + 4-Aminobutanoate [extracellular space]
2. 3-hydroxycinnamic acid transport via proton symport, reversible
   3-hydroxycinnamic acid [extracellular space] + H+ [extracellular space] <-> 3-hydroxycinnamic acid [cytosol] + H+ [cytosol]
   Genes: WP_071672535.1

Purine metabolism
1. Gnnuc, EC 3.2.2.8
   Guanosine + H2O -> Guanine + D-Ribose  (cytosol)
   Genes: WP_071673379.1

Glutathione metabolism
1. Glutathione peridoxase, EC 1.11.1.9
   2 Reduced glutathione + Hydrogen peroxide -> Oxidized glutathione + 2 H2O  (cytosol)
   Genes: WP_071672651.1

Terpenoid backbone biosynthesis
1. Hydroxymethylglutaryl-CoA lyase, EC 4.1.3.4
   Hydroxymethylglutaryl CoA -> Acetoacetate + Acetyl-CoA  (cytosol)
   Genes: WP_071673641.1

Energy Metabolism
1. Ferredoxin NADPH linked hydrogenase
   2 H2 + Nicotinamide adenine dinucleotide phosphate + Ferredoxin (oxidized form 4:2) <-> 3 H+ + Nicotinamide adenine dinucleotide phosphate - reduced + Ferredoxin (reduced form 4:2)  (cytosol)

Fatty acid elongation
1. B-ketoacyl synthetase (palmitate, n-C16:0), EC 2.3.1.85
   Acetyl-CoA + 20 H+ + 7 Malonyl-CoA + 14 Nicotinamide adenine dinucleotide phosphate - reduced -> 7 CO2 + 8 Coenzyme A + 6 H2O + Hexadecanoate (n-C16:0) + 14 Nicotinamide adenine dinucleotide phosphate  (cytosol)
   Genes: WP_071673268.1 and WP_071674828.1

Starch and sucrose metabolism
1. Alpha glucosidase, EC 3.2.1.20
   H2O + Maltose -> 2 D-Glucose  (cytosol)
   Genes: WP_084667974.1

Inositol phosphate metabolism
1. Myo Inositol 1 phosphate synthase, EC 5.5.1.4
   D-Glucose 6-phosphate -> 1D-myo-Inositol 1-phosphate  (cytosol)

Inositol Metabolism
1. Methylmalonate-semialdehyde dehydrogenase (malonic semialdehyde), EC 1.2.1.27
   Coenzyme A + Malonate semialdehyde + Nicotinamide adenine dinucleotide -> Acetyl-CoA + CO2 + Nicotinamide adenine dinucleotide - reduced  (cytosol)
   Genes: WP_071675330.1

Other
1. Ammomnium proton dissociation
   H+ + Ammonia <-> Ammonium  (cytosol)
   Genes: none (spontaneous)

Biomass and maintenance functions
1. Nucleoside-triphosphatase (ATP), EC 3.6.4.9
   ATP + H2O -> ADP + H+ + Phosphate  (cytosol)
   Genes: WP_071672601.1 or WP_071674267.1
2. ATP maintenance requirement, EC 3.6.1.15, 3.6.1.3, 3.6.1.5
   ATP + H2O -> ADP + H+ + Phosphate  (cytosol)
   Genes: none (spontaneous)

Gluconeogenesis
1. Pyruvate dehydrogenase (lipoamide), EC 1.2.4.1
   H+ + Pyruvate + Lipoamide -> CO2 + S-Acetyldihydrolipoamide  (cytosol)
2. Pyruvate dehydrogenase (dihydrolipoamide) reversible, EC 2.3.1.12
   Coenzyme A + S-Acetyldihydrolipoamide <-> Acetyl-CoA + Dihydrolipoamide  (cytosol)
   Genes: WP_071673556.1

Phenylalanine metabolism
1. Phenylacetyl-CoA oxygenase/reductase
   H2 + O2 + Phenylacetyl-CoA -> 1,2-Dihydroxy-1,2-dihydrophenylacetyl-CoA  (cytosol)
   Genes: WP_071674124.1 and WP_071674125.1 and WP_071674126.1 and WP_071674127.1 and WP_071674128.1

Respiration
1. Polyphosphate kinase
   ATP + Diphosphate -> ADP + Inorganic triphosphate  (cytosol)
   Genes: WP_071672746.1 or WP_071675204.1
2. Polyphosphate kinase
   ATP + Phosphate -> ADP + Diphosphate  (cytosol)
   Genes: WP_071675204.1

Vitamin B6 metabolism
1. Pyridoxine oxidase, EC 1.4.3.5
   O2 + Pyridoxine -> Hydrogen peroxide + Pyridoxal  (cytosol)
   Genes: WP_071675439.1

Pyridoxine Metabolism
1. Pyridoxal oxidase, EC 1.4.3.5
   2 Hydrogen peroxide + Pyridoxamine -> 2 H2O + Ammonium + 0.5 O2 + Pyridoxal  (cytosol)
   Genes: WP_071675439.1

Cofactor Metabolism
1. SHCHF2
   Fe2+ + Sirohydrochlorin 2 -> 2 H+ + Siroheme  (cytosol)
   Genes: WP_071673951.1

Alanine, aspartate and glutamate metabolism
1. Serine-pyruvate aminotransferase, EC 2.6.1.51
   Pyruvate + L-Serine <-> L-Alanine + Hydroxypyruvate  (cytosol)
   Genes: WP_071672390.1 or WP_071672855.1

Oxidoreduction of electron transfer metabolites
1. Succinyl-coA reductase (NADPH), EC 1.2.1.76
   H+ + Nicotinamide adenine dinucleotide phosphate - reduced + Succinyl-CoA <-> Coenzyme A + Nicotinamide adenine dinucleotide phosphate + Succinic semialdehyde  (cytosol)
   Genes: WP_071673851.1

SUCC transport
1. Succinate transport via ABC system
   ATP [cytosol] + H2O [cytosol] + Succinate [extracellular space] -> ADP [cytosol] + H+ [cytosol] + Phosphate [cytosol] + Succinate [cytosol]
   Genes: WP_071674679.1

FUM transport
1. Succinate:fumarate antiporter
   Succinate [cytosol] + Fumarate [extracellular space] <-> Fumarate [cytosol] + Succinate [extracellular space]

Cofactor and Prosthetic Group Metabolism
1. Hydrogen peroxide reductase (thioredoxin), EC 1.11.1.16
   Hydrogen peroxide + Reduced thioredoxin -> 2 H2O + Oxidized thioredoxin  (cytosol)
   Genes: WP_071672651.1 or (WP_071673800.1 and WP_071675047.1) or (WP_071675047.1 and WP_071675956.1)

UREA CYCLE
1. Urease, EC 3.5.1.5
   2 H+ + H2O + Urea -> CO2 + 2 Ammonium  (cytosol)
   Genes: (WP_071673133.1 and WP_071673134.1 and WP_071673136.1) or (WP_071673133.1 and WP_071673134.1 and WP_071673136.1 and WP_071673137.1 and WP_071673204.1 and WP_071673205.1 and WP_084667851.1)